DTTP biosynthesis in Kaistella treverensis

Class: Pyrimidine metabolism. Proteins placed by automatic annotation (unreviewed entries).

Member: thymidylate synthase (EC 2.1.1.45). Genes: thyA (SAMN05421638_2262, A0A1I3NW41)
  dUMP + (6R)-5,10-methylene-5,6,7,8-tetrahydrofolate = 7,8-dihydrofolate + dTMP [RHEA:12104]
